Murein Recycling in Methylacidiphilum fumariolicum SolV
Subsystem of EMBL GEMs Methylacidiphilum fumariolicum SolV, a genome-scale metabolic model of Methylacidiphilum fumariolicum SolV. It holds 22 reactions and 13 genes.
The model file names no subsystems; reactions are grouped by the subsystem or pathway that their identifiers have in BiGG, VMH, KEGG or MetaCyc, so a group may be only a fragment of its pathway.

- D-Alanyl-D-alanine + H2O → 2 D-Alanine in the cytosol. D-alanine-D-alanine dipeptidase (EC 3.4.13.22), encoded by WP_009059138.1.
- H2O + Two disacharide linked murein units, pentapeptide crosslinked tetrapeptide (A2pm->D-ala) (middle of chain) → Two linked disacharide pentapeptide and tetrapeptide murein units (uncrosslinked, middle of chain) in the periplasm. Murein D,D-endopeptidase (murein5px4p) (periplasm), no gene assigned.
- H2O + Two disacharide linked murein units, tripeptide crosslinked tripeptide (A2pm->A2pm) (middle of chain) → Two linked disacharide tripeptide murein units (uncrosslinked, middle of chain) in the periplasm. Murein L,D-endopeptidase (murein3px3p) (periplasm), encoded by WP_009060161.1 or WP_009062083.1.
- Two linked disacharide tripeptide murein units (uncrosslinked, middle of chain) → 2 N-Acetyl-D-glucosamine(anhydrous)N-Acetylmuramyl-tripeptide in the periplasm. Murein lytic transglycosylase (murein3p3p) (periplasm), encoded by WP_009058114.1.
- N-Acetyl-D-glucosamine(anhydrous)N-Acetylmuramyl-tripeptide + H2O → L-alanine-D-glutamate-meso-2,6-diaminoheptanedioate + N-Acetyl-D-glucosamine(anhydrous)N-Acetylmuramic acid in the periplasm. N-Acetyl-D-glucosamine(anhydrous)N-Acetylmuramyl-tripeptide amidase (periplasm), encoded by WP_009061503.1.
- ATP [cytosol] + H2O [cytosol] + L-alanine-D-glutamate-meso-2,6-diaminoheptanedioate [periplasm] → L-alanine-D-glutamate-meso-2,6-diaminoheptanedioate [cytosol] + ADP [cytosol] + H+ [cytosol] + Phosphate [cytosol]. Tripeptide (LalaDgluMdap) transport via ABC system (periplasm), encoded by WP_009058718.1 and WP_009060049.1 and WP_009060051.1 and WP_052312374.1 and WP_052312375.1.
- L-alanine-D-glutamate-meso-2,6-diaminoheptanedioate + ATP + UDP-N-acetylmuramate → ADP + H+ + Phosphate + UDP-N-acetylmuramoyl-L-alanyl-D-gamma-glutamyl-meso-2,6-diaminopimelate in the cytosol. UDP-N-acetylmuramate:L-alanyl-gamma-D-glutamyl-meso-diaminopimelate ligase, encoded by WP_009061564.1.
- N-Acetyl-D-glucosamine(anhydrous)N-Acetylmuramic acid [periplasm] + H+ [periplasm] → N-Acetyl-D-glucosamine(anhydrous)N-Acetylmuramic acid [cytosol] + H+ [cytosol]. GlcNAc-anhMurNAc transport in via proton symport (periplasm), no gene assigned.
- N-Acetyl-D-glucosamine(anhydrous)N-Acetylmuramic acid + H2O → N-Acetyl-D-glucosamine + 1,6-anhydrous-N-Acetylmuramate in the cytosol. N-Acetyl-D-glucosamine(anhydrous)N-Acetylmuramyl beta -1,4-N-acetylglucosaminidase, encoded by WP_009059431.1 or WP_009060346.1.
- N-Acetyl-D-glucosamine + ATP → N-Acetyl-D-glucosamine 6-phosphate + ADP + H+ in the cytosol. N-acetylglucosamine kinase (EC 2.7.1.59), no gene assigned.
- 1,6-anhydrous-N-Acetylmuramate + ATP + H2O → N-acetylmuramate 6-phosphate + ADP + H+ in the cytosol. 1,6-anhydrous-N-Acetylmuramate kinase, no gene assigned.
- N-Acetyl-D-glucosamine(anhydrous)N-Acetylmuramyl-tripeptide [periplasm] + H+ [periplasm] → N-Acetyl-D-glucosamine(anhydrous)N-Acetylmuramyl-tripeptide [cytosol] + H+ [cytosol]. GlcNAc-anhMurNAc tripeptide transport in via proton symport (periplasm), no gene assigned.
- N-Acetyl-D-glucosamine(anhydrous)N-Acetylmuramyl-tripeptide + H2O → N-Acetyl-D-glucosamine + 1,6-anhydrous-N-Acetylmuramyl-tripeptide in the cytosol. N-Acetyl-D-glucosamine(anhydrous)N-Acetylmuramyl-tripeptide beta -1,4-N-acetylglucosaminidase, encoded by WP_009059431.1 or WP_009060346.1.
- 1,6-anhydrous-N-Acetylmuramyl-tripeptide + H2O → L-alanine-D-glutamate-meso-2,6-diaminoheptanedioate + 1,6-anhydrous-N-Acetylmuramate in the cytosol. Anhydrous-N-Acetylmuramyl-tripeptide amidase, no gene assigned.
- Two linked disacharide tetrapeptide murein units (uncrosslinked, middle of chain) → 2 N-Acetyl-D-glucosamine(anhydrous)N-Acetylmuramyl-tetrapeptide in the periplasm. Murein lytic transglycosylase (murein4p4p) (periplasm), encoded by WP_009058114.1.
- N-Acetyl-D-glucosamine(anhydrous)N-Acetylmuramyl-tetrapeptide + H2O → L-alanine-D-glutamate-meso-2,6-diaminoheptanedioate-D-alanine + N-Acetyl-D-glucosamine(anhydrous)N-Acetylmuramic acid in the periplasm. N-Acetyl-D-glucosamine(anhydrous)N-Acetylmuramyl-tetrapeptide amidase (periplasm), encoded by WP_009061503.1.
- ATP [cytosol] + H2O [cytosol] + L-alanine-D-glutamate-meso-2,6-diaminoheptanedioate-D-alanine [periplasm] → L-alanine-D-glutamate-meso-2,6-diaminoheptanedioate-D-alanine [cytosol] + ADP [cytosol] + H+ [cytosol] + Phosphate [cytosol]. Tetrapeptide (LalaDgluMdapDala) transport via ABC system (periplasm), encoded by WP_009058718.1 and WP_009060049.1 and WP_009060051.1 and WP_052312374.1 and WP_052312375.1.
- L-alanine-D-glutamate-meso-2,6-diaminoheptanedioate-D-alanine + ATP + UDP-N-acetylmuramate → ADP + H+ + Phosphate + UDP-N-acetylmuramoyl-L-alanyl-D-gamma-glutamyl-meso-2,6-diaminopimelate-D-alanine in the cytosol. UDP-N-acetylmuramate:L-alanyl-gamma-D-glutamyl-meso-diaminopimelate-D-alanine ligase, encoded by WP_009061564.1.
- H2O + UDP-N-acetylmuramoyl-L-alanyl-D-gamma-glutamyl-meso-2,6-diaminopimelate-D-alanine → D-Alanine + UDP-N-acetylmuramoyl-L-alanyl-D-gamma-glutamyl-meso-2,6-diaminopimelate in the cytosol. UDP-N-acetylmuramoyl-L-alanyl-D-gamma-glutamyl-meso-2,6-diaminopimelate-D-alanine L,D-carboxypeptidase, no gene assigned.
- N-Acetyl-D-glucosamine(anhydrous)N-Acetylmuramyl-tetrapeptide [periplasm] + H+ [periplasm] → N-Acetyl-D-glucosamine(anhydrous)N-Acetylmuramyl-tetrapeptide [cytosol] + H+ [cytosol]. GlcNAc-anhMurNAc tetrapeptide transport in via proton symport (periplasm), no gene assigned.
- N-Acetyl-D-glucosamine(anhydrous)N-Acetylmuramyl-tetrapeptide + H2O → N-Acetyl-D-glucosamine + 1,6-anhydrous-N-Acetylmuramyl-tetrapeptide in the cytosol. N-Acetyl-D-glucosamine(anhydrous)N-Acetylmuramyl-tetrapeptide beta -1,4-N-acetylglucosaminidase, encoded by WP_009059431.1 or WP_009060346.1.
- 1,6-anhydrous-N-Acetylmuramyl-tetrapeptide + H2O → D-Alanine + 1,6-anhydrous-N-Acetylmuramyl-tripeptide in the cytosol. Anhydrous-N-Acetylmuramyl-tetrapeptide L,D-carboxypeptidase, no gene assigned.

Genes: WP_009058718.1, WP_009060049.1, WP_009060051.1, WP_052312374.1, WP_052312375.1, WP_009061503.1, WP_009059431.1, WP_009060346.1, WP_009059138.1, WP_009060161.1, WP_009062083.1, WP_009058114.1, WP_009061564.1